One subsystem of AGORA2 Enterococcus phoeniculicola ATCC BAA 412, a genome-scale metabolic model of Enterococcus phoeniculicola ATCC BAA 412, version 2.01: 3 reactions and 5 genes.

reaction | equation | compartment | EC | gene rule | PMID
biotin-[acetyl-CoA-carboxylase] ligase, irreversible | Biotinyl-5-AMP + Diphosphate -> ATP + Biotin + H+ | cytosol | 6.2.1.11, 6.3.4.9, 6.3.4.10, 6.3.4.11, 6.3.4.15 | g.30366.CDS.2935 | -
biotin-carboxyl-carrier-protein:carbon-dioxide ligase (ADP-forming) | Holocarboxylase (biotin covalent bound to Lys residue of apoC) + ATP + Bicarbonate -> ADP + Carboxybiotin-carboxyl-carrier protein + H+ + phosphate | cytosol | - | g.30366.CDS.2935 and g.30366.CDS.3109 and g.30366.CDS.2935 and g.30366.CDS.3320 | -
Biotinidase (Biotin) | Biocytin + H2O -> Biotin + L-lysine | cytosol | 3.5.1.12 | g.30366.CDS.57 or g.30366.CDS.445 | -

Genes: g.30366.CDS.2935, g.30366.CDS.3109, g.30366.CDS.3320, g.30366.CDS.57, g.30366.CDS.445

Subsystem: Biotin metabolism